AGORA2 Oscillibacter ruminantium GH1: Citric acid cycle
Organism: Oscillibacter ruminantium GH1
7 reactions and 11 genes.
Reactions are grouped by the subsystem they have in other AGORA2 strains.

1. fumarate reductase, EC 1.3.99.1
   Fumarate + Menaquinol 8 → Menaquinone 8 + Succinate  (cytoplasm)

2. fumarate reductase, EC 1.3.99.1
   2-Demethylmenaquinol 8 + Fumarate → 2-Demethylmenaquinone 8 + Succinate  (cytoplasm)

3. fumarate reductase, EC 1.3.99.1
   Fumarate + Ubiquinol-8 → Ubiquinone-8 + Succinate  (cytoplasm)

4. Fumarase, EC 4.2.1.2
   Fumarate + H2O ⇌ L-malate  (cytoplasm)
   Genes: ON16_RS01720

5. Oxaloacetate synthase, reversible, EC 2.3.3.1, 2.3.3.3, 4.1.3.7
   Citrate + CoA + H+ ⇌ Acetyl-CoA + H2O + Oxaloacetate  (cytoplasm)
   Genes: ON16_RS03845

6. 2-oxoglutarate synthase (irreversible)
   CO2 + Reduced ferredoxin + Succinyl-CoA → 2-Oxoglutarate + CoA + Oxidized ferredoxin + H+  (cytoplasm)
   Genes: ON16_RS01095 or ON16_RS01405 or ON16_RS01395 or ON16_RS01105 or ON16_RS01400 or ON16_RS01100 or ON16_RS01410 or ON16_RS01090

7. succinyl-CoA:enzyme N6-(dihydrolipoyl)lysine S-succinyltransferase, EC 2.3.1.61
   dihydrolipoamide + Succinyl-CoA ⇌ S-Succinyldihydrolipoamide + CoA  (cytoplasm)
   Genes: ON16_RS13820